# Nicotinate and nicotinamide metabolism - Oncorhynchus tshawytscha (Chinook salmon)
KEGG pathway otw00760
Organism: Oncorhynchus tshawytscha (Chinook salmon) (Eukaryotes > Animals > Fishes > other Teleostei)
The steps and any description are KEGG's general ones. This genome's genes are matched to them by orthology.
Class: Metabolism > Metabolism of cofactors and vitamins

NAD biosynthesis, aspartate => quinolinate => NAD (module M00115, partly present)
1. L-Aspartate => Iminoaspartate. L-Aspartate + NAD+ <=> Iminoaspartate + NADH + H+ (R07410, EC 1.4.1.21). Catalysed by aspartate dehydrogenase: aspdh (112237787). Alternatively: L-Aspartate + NADP+ <=> Iminoaspartate + NADPH + H+ (R07407, EC 1.4.1.21). Catalysed by aspartate dehydrogenase: aspdh.
2. Iminoaspartate => Quinolinate. Reaction R04292. No gene is listed for this step.
3. Quinolinate => Nicotinate D-ribonucleotide. Nicotinate D-ribonucleotide + Diphosphate + CO2 <=> Quinolinate + 5-Phospho-alpha-D-ribose 1-diphosphate (R03348, EC 2.4.2.19). Catalysed by nicotinate-nucleotide pyrophosphorylase (carboxylating): 112245598, 112245644.
4. Nicotinate D-ribonucleotide <=> Deamino-NAD+. ATP + Nicotinate D-ribonucleotide <=> Diphosphate + Deamino-NAD+ (R03005, EC 2.7.7.1, 2.7.7.18). Catalysed by nicotinamide mononucleotide adenylyltransferase: 112226967, 112232607, nmnat3 (112244605), 112260450.
5. Deamino-NAD+ => NAD+. ATP + Deamino-NAD+ + L-Glutamine + H2O <=> AMP + Diphosphate + NAD+ + L-Glutamate (R00257, EC 6.3.5.1). Catalysed by NAD+ synthase (glutamine-hydrolysing): nadsyn1 (112263570).

Further reactions
- Nicotinate D-ribonucleotide <=> Nicotinate. Nicotinate D-ribonucleotide + Diphosphate + ADP + Orthophosphate <=> Nicotinate + 5-Phospho-alpha-D-ribose 1-diphosphate + ATP + H2O + H+ (R01724, EC 6.3.4.21). Catalysed by nicotinate phosphoribosyltransferase: naprt (112251326).
- Nicotinate D-ribonucleotide => Nicotinate D-ribonucleoside. Nicotinate D-ribonucleotide + H2O <=> Nicotinate D-ribonucleoside + Orthophosphate (R03346, EC 3.1.3.5). Catalysed by 5'-nucleotidase: 112217925, 112217926, 112218208, 112219398, 112223521, 112231078, nt5c1aa (112240237), 112250480, nt5c2a (112252942), 112256618, 112261872, 112263593, 112263916; 5'-nucleotidase: nt5e (112217491), 112250019, 112262034.
- Nicotinate D-ribonucleoside <=> Nicotinate. Nicotinate D-ribonucleoside + Orthophosphate <=> Nicotinate + alpha-D-Ribose 1-phosphate + H+ (R02295, EC 2.4.2.1). Catalysed by purine-nucleoside phosphorylase: 112214585, pnp4a (112215690), 112219109, pnp4b (112222871), pnp6 (112252368), 112259848, 112260889, 112264209.
- Nicotinate D-ribonucleoside => Nicotinate D-ribonucleotide. Nicotinate D-ribonucleotide + ADP <=> Nicotinate D-ribonucleoside + ATP (R03347, EC 2.7.1.173). Catalysed by nicotinamide/nicotinate riboside kinase: 112238494, mibp2 (112249379), 112250779, nmrk1 (112263255).
- Deamino-NAD+ => Nicotinate D-ribonucleotide. Deamino-NAD+ + H2O <=> AMP + Nicotinate D-ribonucleotide (R03004, EC 3.6.1.22, 3.6.1.9). Catalysed by ectonucleotide pyrophosphatase/phosphodiesterase family member 1/3: 112217433, enpp1 (112249961), 112264759; NAD+ diphosphatase: nudt13 (112223477), nudt12 (112248942).
- NAD+ => Nicotinamide. NAD+ + H2O <=> Nicotinamide + ADP-ribose (R00102, EC 3.2.2.6). Catalysed by ADP-ribosyl cyclase 1: 112227553, 112245218; NAD(+) hydrolase SARM1: 112234738, 112267014.
- Nicotinamide => 1-Methylnicotinamide. S-Adenosyl-L-methionine + Nicotinamide + H+ <=> S-Adenosyl-L-homocysteine + 1-Methylnicotinamide (R01269, EC 2.1.1.1). Catalysed by nicotinamide N-methyltransferase: zgc:64002 (112237820).
- 1-Methylnicotinamide => N1-Methyl-4-pyridone-5-carboxamide. 1-Methylnicotinamide + Oxygen + H2O <=> N1-Methyl-4-pyridone-5-carboxamide + Hydrogen peroxide + H+ (R04085, EC 1.2.3.1). Catalysed by aldehyde oxidase: aox6 (112253972), aox5 (112266560).
- 1-Methylnicotinamide => N1-Methyl-2-pyridone-5-carboxamide. 1-Methylnicotinamide + Oxygen + H2O <=> N1-Methyl-2-pyridone-5-carboxamide + Hydrogen peroxide + H+ (R08408, EC 1.2.3.1). Catalysed by aldehyde oxidase: aox6, aox5.
- NAD+ => Nicotinamide D-ribonucleotide. NAD+ + H2O <=> AMP + Nicotinamide D-ribonucleotide (R00103, EC 3.6.1.22, 3.6.1.9). Catalysed by ectonucleotide pyrophosphatase/phosphodiesterase family member 1/3: 112217433, enpp1, 112264759; NAD+ diphosphatase: nudt13, nudt12.
- Nicotinamide D-ribonucleotide <=> NAD+. ATP + Nicotinamide D-ribonucleotide <=> Diphosphate + NAD+ (R00137, EC 2.7.7.1, 2.7.7.18). Catalysed by nicotinamide mononucleotide adenylyltransferase: 112226967, 112232607, nmnat3, 112260450.
- NAD+ => NADP+. ATP + NAD+ <=> ADP + NADP+ (R00104, EC 2.7.1.23). Catalysed by NAD+ kinase: nadk2 (112219501), nadka (112222001), 112232557, nadkb (112260894).
- NADP+ => Nicotinamide. NADP+ + Nicotinate <=> Nicotinamide + Nicotinic acid adenine dinucleotide phosphate (R00119, EC 2.4.99.20). Catalysed by ADP-ribosyl cyclase 1: 112227553, 112245218.
- NAD+ => Nicotinamide. NAD+ + Histone N6-acetyl-L-lysine + H2O <=> Nicotinamide + Histone-L-lysine + O-Acetyl-ADP-ribose + H+ (R10633, EC 2.3.1.286). Catalysed by NAD-dependent protein deacetylase sirtuin 1: 112252524, 112252789; NAD-dependent protein deacetylase sirtuin 2: sirt2 (112265282); NAD-dependent protein deacetylase sirtuin 3: si:dkey-103i16.6 (112218731), sirt3 (112240896); NAD-dependent protein deacetylase/lipoamidase sirtuin 4: sirt4 (112215307); NAD-dependent protein deacetylase sirtuin 5: 112226839, 112250233; NAD-dependent protein deacetylase sirtuin 6: sirt6 (112226640); NAD-dependent protein deacetylase sirtuin 7: sirt7 (112241081).
- NAD+ => Nicotinamide. NAD+ + Protein N6-acetyl-L-lysine + H2O <=> Nicotinamide + Protein lysine + O-Acetyl-ADP-ribose + H+ (R10634, EC 2.3.1.286). Catalysed by NAD-dependent protein deacetylase sirtuin 1: 112252524, 112252789; NAD-dependent protein deacetylase sirtuin 2: sirt2; NAD-dependent protein deacetylase sirtuin 3: si:dkey-103i16.6, sirt3; NAD-dependent protein deacetylase/lipoamidase sirtuin 4: sirt4; NAD-dependent protein deacetylase sirtuin 5: 112226839, 112250233; NAD-dependent protein deacetylase sirtuin 6: sirt6; NAD-dependent protein deacetylase sirtuin 7: sirt7.
- NAD+ <=> NADP+. NADPH + NAD+ + H+ <=> NADP+ + NADH + H+ (R13176, EC 7.1.1.1). Catalysed by proton-translocating NAD(P)+ transhydrogenase: nnt (112257510), 112263863.
- Nicotinamide D-ribonucleotide <=> Nicotinamide. Nicotinamide D-ribonucleotide + Diphosphate <=> Nicotinamide + 5-Phospho-alpha-D-ribose 1-diphosphate (R01271, EC 2.4.2.12). Catalysed by nicotinamide phosphoribosyltransferase: nampt1 (112214341), 112216868, nampt2 (112219097), 112238280.
- Nicotinamide D-ribonucleotide => Nicotinamide-beta-riboside. Nicotinamide D-ribonucleotide + H2O <=> Nicotinamide-beta-riboside + Orthophosphate (R02323, EC 3.1.3.5). Catalysed by 5'-nucleotidase: 112217925, 112217926, 112218208, 112219398, 112223521, 112231078, nt5c1aa, 112250480, nt5c2a, 112256618, 112261872, 112263593, 112263916; 5'-nucleotidase: nt5e, 112250019, 112262034.
- Nicotinamide-beta-riboside <=> Nicotinamide. Nicotinamide-beta-riboside + Orthophosphate <=> Nicotinamide + alpha-D-Ribose 1-phosphate (R02294, EC 2.4.2.1). Catalysed by purine-nucleoside phosphorylase: 112214585, pnp4a, 112219109, pnp4b, pnp6, 112259848, 112260889, 112264209.
- Nicotinamide-beta-riboside => Nicotinamide D-ribonucleotide. ATP + Nicotinamide-beta-riboside <=> ADP + Nicotinamide D-ribonucleotide (R02324, EC 2.7.1.22). Catalysed by nicotinamide/nicotinate riboside kinase: 112238494, mibp2, 112250779, nmrk1.

Modules complete in this genome
- NAD biosynthesis, tryptophan => quinolinate => NAD (M00912)
